Organism: Calamus simplicifolius
Source: MapMan bin assignment (PLAZA 5.0)

Genes assigned to this bin (3):
- CALSI_Maker00005099
- CALSI_Maker00037940
- CALSI_Maker00012340

MapMan bin: Protein biosynthesis > mRNA quality control > NMD Nonsense-Mediated Decay > effector protein (SMG7)
Identifier: 17.3.2.6
Parent bin: Protein biosynthesis > mRNA quality control > NMD Nonsense-Mediated Decay
